# Steroid biosynthesis - Anomalospiza imberbis (cuckoo-finch)
KEGG pathway aib00100
Organism: Anomalospiza imberbis (cuckoo-finch) (Eukaryotes > Animals > Birds > Passeriformes)
The steps and any description are KEGG's general ones. This genome's genes are matched to them by orthology.
Only part of this genome's gene assignments is listed here.
Class: Metabolism > Lipid metabolism

Cholesterol biosynthesis, FPP => cholesterol (module M00101, partly present)
(1) trans,trans-Farnesyl diphosphate => Presqualene diphosphate. 2 trans,trans-Farnesyl diphosphate <=> Diphosphate + Presqualene diphosphate (R00702, EC 2.5.1.21). Catalysed by farnesyl-diphosphate farnesyltransferase: FDFT1 (137470138).
(2) Presqualene diphosphate => Squalene. Presqualene diphosphate + NADPH + H+ <=> Diphosphate + Squalene + NADP+ (R02872, EC 2.5.1.21). Catalysed by farnesyl-diphosphate farnesyltransferase: FDFT1.
(3) Squalene => (S)-2,3-Epoxysqualene. Squalene + Oxygen + [Reduced NADPH---hemoprotein reductase] <=> (S)-2,3-Epoxysqualene + [Oxidized NADPH---hemoprotein reductase] + H2O (R02874, EC 1.14.14.17). Catalysed by squalene monooxygenase: SQLE (137469107).
(4) (S)-2,3-Epoxysqualene <=> Lanosterol (R03199, EC 5.4.99.7). Catalysed by lanosterol synthase: LSS (137477425).
(5) Lanosterol => 4,4-Dimethyl-5alpha-cholesta-8,14,24-trien-3beta-ol. Reaction R05640.
(6) 4,4-Dimethyl-5alpha-cholesta-8,14,24-trien-3beta-ol => 14-Demethyllanosterol. 14-Demethyllanosterol + NADP+ <=> 4,4-Dimethyl-5alpha-cholesta-8,14,24-trien-3beta-ol + NADPH + H+ (R05639, EC 1.3.1.70). Catalysed by Delta14-sterol reductase (lamin-B receptor): LBR (137471513).
(7) 14-Demethyllanosterol => 4alpha-Methylzymosterol-4-carboxylate. 14-Demethyllanosterol + 6 Ferrocytochrome b5 + 3 Oxygen + 6 H+ <=> 4alpha-Methylzymosterol-4-carboxylate + 6 Ferricytochrome b5 + 4 H2O (R07509, EC 1.14.18.9). Catalysed by methylsterol monooxygenase: MSMO1 (137472239).
(8) 4alpha-Methylzymosterol-4-carboxylate => 3-Keto-4-methylzymosterol. Reaction R07494.
(9) 3-Keto-4-methylzymosterol => 4alpha-Methylzymosterol. Reaction R07495.
(10) 4alpha-Methylzymosterol => 4alpha-Carboxy-5alpha-cholesta-8,24-dien-3beta-ol. 4alpha-Methylzymosterol + 6 Ferrocytochrome b5 + 3 Oxygen + 6 H+ <=> 4alpha-Carboxy-5alpha-cholesta-8,24-dien-3beta-ol + 6 Ferricytochrome b5 + 4 H2O (R12403, EC 1.14.18.9). Catalysed by methylsterol monooxygenase: MSMO1.
(11) 4alpha-Carboxy-5alpha-cholesta-8,24-dien-3beta-ol => Zymosterone. Reaction R12404.
(12) Zymosterone => Zymosterol. Reaction R12405.
(13) Zymosterol <=> 5alpha-Cholest-8-en-3beta-ol. Zymosterol + NADPH + H+ <=> 5alpha-Cholest-8-en-3beta-ol + NADP+ (R07498, EC 1.3.1.72). Catalysed by Delta24-sterol reductase: DHCR24 (137478783).
(14) 5alpha-Cholest-8-en-3beta-ol => Lathosterol. Reaction R03353.
(15) Lathosterol => 7-Dehydrocholesterol. Lathosterol + 2 Ferrocytochrome b5 + Oxygen + 2 H+ <=> 7-Dehydrocholesterol + 2 Ferricytochrome b5 + 2 H2O (R07215, EC 1.14.19.20). Catalysed by Delta7-sterol 5-desaturase: SC5D (137461983).
(16) 7-Dehydrocholesterol => Cholesterol. Cholesterol + NAD+ <=> 7-Dehydrocholesterol + NADH + H+ (R01451, EC 1.3.1.21). Catalysed by 7-dehydrocholesterol reductase: DHCR7 (137476128). Alternatively: Cholesterol + NADP+ <=> 7-Dehydrocholesterol + NADPH + H+ (R01456, EC 1.3.1.21). Catalysed by 7-dehydrocholesterol reductase: DHCR7.

Further reactions
Delta7-Avenasterol => 5-Dehydroavenasterol. Delta7-Avenasterol + 2 Ferrocytochrome b5 + Oxygen + 2 H+ <=> 5-Dehydroavenasterol + 2 Ferricytochrome b5 + 2 H2O (R07486, EC 1.14.19.20). Catalysed by Delta7-sterol 5-desaturase: SC5D.
5-Dehydroavenasterol <=> Isofucosterol (R07487, EC 1.3.1.21). Catalysed by 7-dehydrocholesterol reductase: DHCR7.
Isofucosterol => beta-Sitosterol. Isofucosterol + NADPH + H+ <=> beta-Sitosterol + NADP+ (R07488, EC 1.3.1.-). Catalysed by Delta24-sterol reductase: DHCR24.
Episterol => 5-Dehydroepisterol. Episterol + 2 Ferrocytochrome b5 + Oxygen + 2 H+ <=> 5-Dehydroepisterol + 2 Ferricytochrome b5 + 2 H2O (R07491, EC 1.14.19.20). Catalysed by Delta7-sterol 5-desaturase: SC5D.
5-Dehydroepisterol <=> 24-Methylenecholesterol (R07492, EC 1.3.1.21). Catalysed by 7-dehydrocholesterol reductase: DHCR7.
24-Methylenecholesterol => Campesterol. 24-Methylenecholesterol + NADPH + H+ <=> Campesterol + NADP+ (R07493, EC 1.3.1.-). Catalysed by Delta24-sterol reductase: DHCR24.
Episterol => 5,7,24(28)-Ergostatrienol. Episterol + 2 Ferrocytochrome b5 + Oxygen + 2 H+ <=> 5,7,24(28)-Ergostatrienol + 2 Ferricytochrome b5 + 2 H2O (R07505). Catalysed by Delta7-sterol 5-desaturase: SC5D.
24-Methylenecholesterol => 24-epi-Campesterol. 24-Methylenecholesterol + NADPH + H+ <=> 24-epi-Campesterol + NADP+ (R11096, EC 1.3.1.-). Catalysed by Delta24-sterol reductase: DHCR24.
Lanosterol <=> 24,25-Dihydrolanosterol. Lanosterol + NADPH + H+ <=> 24,25-Dihydrolanosterol + NADP+ (R03689, EC 1.3.1.72). Catalysed by Delta24-sterol reductase: DHCR24.
14-Demethyllanosterol <=> 4,4-Dimethyl-5alpha-cholesta-8-en-3beta-ol. 14-Demethyllanosterol + NADPH + H+ <=> 4,4-Dimethyl-5alpha-cholesta-8-en-3beta-ol + NADP+ (R07499, EC 1.3.1.72). Catalysed by Delta24-sterol reductase: DHCR24.
7-Dehydrodesmosterol <=> 7-Dehydrocholesterol. 7-Dehydrodesmosterol + NADPH + H+ <=> 7-Dehydrocholesterol + NADP+ (R07507, EC 1.3.1.72). Catalysed by Delta24-sterol reductase: DHCR24.
Lathosterol <=> 5alpha-Cholesta-7,24-dien-3beta-ol. Lathosterol + NADP+ <=> 5alpha-Cholesta-7,24-dien-3beta-ol + NADPH + H+ (R05703, EC 1.3.1.72). Catalysed by Delta24-sterol reductase: DHCR24.
Cholesterol <=> Desmosterol. Cholesterol + NADP+ <=> Desmosterol + H+ + NADPH (R01457, EC 1.3.1.72). Catalysed by Delta24-sterol reductase: DHCR24.
Cholesterol ester => Cholesterol. Cholesterol ester + H2O <=> Cholesterol + Fatty acid (R01462, EC 3.1.1.13). Catalysed by bile salt-stimulated lipase: 137486149.
Calcidiol => Secalciferol. Calcidiol + 2 Reduced adrenal ferredoxin + 2 H+ + Oxygen <=> Secalciferol + 2 Oxidized adrenal ferredoxin + H2O (R09516, EC 1.14.15.16). Catalysed by vitamin D3 24-hydroxylase: CYP24A1 (137484302).
Calcitriol => Calcitetrol. Calcitriol + 2 Reduced adrenal ferredoxin + 2 H+ + Oxygen <=> Calcitetrol + 2 Oxidized adrenal ferredoxin + H2O (R09515, EC 1.14.15.16). Catalysed by vitamin D3 24-hydroxylase: CYP24A1.
